Organism: Sordaria macrospora k-hell. Proteins placed by automatic annotation (unreviewed entries).

Sub-pathway: L-glutamate from L-proline
Step 2 of 2: L-glutamate gamma-semialdehyde dehydrogenase (EC 1.2.1.88). Genes: SMAC_02805 (F7VXI6)
  L-glutamate 5-semialdehyde + NAD(+) + H2O = L-glutamate + NADH + 2 H(+) [RHEA:30235]

Pathway: L-proline degradation into L-glutamate (amino-acid degradation) in Sordaria macrospora k-hell.
